# CR2
Organism: Macaca mulatta

Ligands in cell-cell communication lists:
- C3: listed by ConnectomeDB2025; inferred from the human pair; PMID 19164292, 30566277
- FCER2: listed by ConnectomeDB2025; inferred from the human pair; PMID 16172256, 16785534, 7515913
- IFNA13: listed by ConnectomeDB2025; inferred from the human pair; PMID 16785534
- LOC694631: listed by ConnectomeDB2025; inferred from the human pair; PMID 16785534